# Lipoic acid metabolism - Sphingobium indicum UT26S
KEGG pathway sjp00785
Organism: Sphingobium indicum UT26S (Prokaryotes > Bacteria > Alphaproteobacteria > Sphingobium)
Genes are placed on KEGG's reference pathway by orthology. The organism may not use every step.
Class: Metabolism > Metabolism of cofactors and vitamins

[Pyruvate oxidation, pyruvate => acetyl-CoA (module M00307, complete in this genome)]
(1) Pyruvate + Thiamin diphosphate => 2-(alpha-Hydroxyethyl)thiamine diphosphate. Pyruvate + Thiamin diphosphate <=> 2-(alpha-Hydroxyethyl)thiamine diphosphate + CO2 (R00014, EC 1.2.4.1). Catalysed by pyruvate dehydrogenase E1 component subunit alpha: pdhA (SJA_C1-14490); pyruvate dehydrogenase E1 component subunit beta: pdhB (SJA_C1-14500).
(2) 2-(alpha-Hydroxyethyl)thiamine diphosphate + Enzyme N6-(lipoyl)lysine <=> [Dihydrolipoyllysine-residue acetyltransferase] S-acetyldihydrolipoyllysine + Thiamin diphosphate (R03270, EC 1.2.4.1). Catalysed by pyruvate dehydrogenase E1 component subunit alpha: pdhA; pyruvate dehydrogenase E1 component subunit beta: pdhB.
(3) [Dihydrolipoyllysine-residue acetyltransferase] S-acetyldihydrolipoyllysine => Acetyl-CoA + Enzyme N6-(dihydrolipoyl)lysine. Acetyl-CoA + Enzyme N6-(dihydrolipoyl)lysine <=> CoA + [Dihydrolipoyllysine-residue acetyltransferase] S-acetyldihydrolipoyllysine (R02569, EC 2.3.1.12). Catalysed by pyruvate dehydrogenase E2 component (dihydrolipoyllysine-residue acetyltransferase): pdhC (SJA_C1-20640).
- Alternative to steps 1-3: Pyruvate => Acetyl-CoA. Pyruvate + CoA + NAD+ <=> Acetyl-CoA + CO2 + NADH + H+ (R00209, EC 1.2.1.104). Catalysed by pyruvate dehydrogenase E1 component subunit alpha: pdhA; pyruvate dehydrogenase E1 component subunit beta: pdhB; dihydrolipoyl dehydrogenase: pdhD (SJA_C1-20620), pdhD (SJA_C1-24290); pyruvate dehydrogenase E2 component (dihydrolipoyllysine-residue acetyltransferase): pdhC.
(4) Enzyme N6-(dihydrolipoyl)lysine <=> Enzyme N6-(lipoyl)lysine. Enzyme N6-(dihydrolipoyl)lysine + NAD+ <=> Enzyme N6-(lipoyl)lysine + NADH + H+ (R07618, EC 1.8.1.4). Catalysed by dihydrolipoyl dehydrogenase: pdhD.

[Lipoic acid biosynthesis, plants and bacteria, octanoyl-ACP => dihydrolipoyl-E2/H (module M00881, complete in this genome)]
(1) Octanoyl-[acp] => [Lipoyl-carrier protein E2]-N6-octanoyl-L-lysine. Octanoyl-[acp] + Lipoyl-carrier protein E2 <=> [Lipoyl-carrier protein E2]-N6-octanoyl-L-lysine + Acyl-carrier protein (R12427, EC 2.3.1.181). Catalysed by lipoyl(octanoyl) transferase: lipB (SJA_C1-30580).
(2) [Lipoyl-carrier protein E2]-N6-octanoyl-L-lysine => Enzyme N6-(dihydrolipoyl)lysine. [Lipoyl-carrier protein E2]-N6-octanoyl-L-lysine + [Fe-S] cluster scaffold protein carrying a [4Fe-4S]2+ cluster + 2 S-Adenosyl-L-methionine + 2 Reduced [2Fe-2S] ferredoxin + 8 H+ <=> Enzyme N6-(dihydrolipoyl)lysine + [Fe-S] cluster scaffold protein + 2 Hydrogen sulfide + 4 Fe2+ + 2 L-Methionine + 2 5'-Deoxyadenosine + 2 Oxidized [2Fe-2S] ferredoxin (R12423, EC 2.8.1.8). Catalysed by lipoyl synthase: lipA (SJA_C1-16790).
(3) From the substrate of step 1: Octanoyl-[acp] => [Glycine cleavage system H]-N6-octanoyl-L-lysine. Octanoyl-[acp] + Glycine cleavage system H <=> [Glycine cleavage system H]-N6-octanoyl-L-lysine + Acyl-carrier protein (R12428, EC 2.3.1.181). Catalysed by lipoyl(octanoyl) transferase: lipB.
(4) [Glycine cleavage system H]-N6-octanoyl-L-lysine => Dihydrolipoylprotein. [Glycine cleavage system H]-N6-octanoyl-L-lysine + [Fe-S] cluster scaffold protein carrying a [4Fe-4S]2+ cluster + 2 S-Adenosyl-L-methionine + 2 Reduced [2Fe-2S] ferredoxin + 8 H+ <=> Dihydrolipoylprotein + [Fe-S] cluster scaffold protein + 2 Hydrogen sulfide + 4 Fe2+ + 2 L-Methionine + 2 5'-Deoxyadenosine + 2 Oxidized [2Fe-2S] ferredoxin (R12424, EC 2.8.1.8). Catalysed by lipoyl synthase: lipA.

[Glycine cleavage system (module M00621, complete in this genome)]
(1) Glycine + Lipoylprotein <=> [Protein]-S8-aminomethyldihydrolipoyllysine + CO2 (R03425, EC 1.4.4.2). Catalysed by glycine cleavage system P protein (glycine dehydrogenase) subunit 1: gcvPA (SJA_C1-27800); glycine cleavage system P protein (glycine dehydrogenase) subunit 2: gcvPB (SJA_C1-27790).
(2) [Protein]-S8-aminomethyldihydrolipoyllysine + Tetrahydrofolate <=> Dihydrolipoylprotein + 5,10-Methylenetetrahydrofolate + Ammonia (R04125, EC 2.1.2.10). Catalysed by glycine cleavage system T protein (aminomethyltransferase): gcvT (SJA_C1-27820).
(3) Dihydrolipoylprotein <=> Lipoylprotein. Dihydrolipoylprotein + NAD+ <=> Lipoylprotein + NADH + H+ (R03815, EC 1.8.1.4). Catalysed by dihydrolipoyl dehydrogenase: pdhD.
(4) From the substrate of step 2: Glycine + Tetrahydrofolate => Ammonia + 5,10-Methylenetetrahydrofolate. Glycine + Tetrahydrofolate + NAD+ <=> 5,10-Methylenetetrahydrofolate + Ammonia + CO2 + NADH + H+ (R01221, EC 1.4.1.27). Catalysed by glycine cleavage system P protein (glycine dehydrogenase) subunit 1: gcvPA; glycine cleavage system P protein (glycine dehydrogenase) subunit 2: gcvPB; dihydrolipoyl dehydrogenase: pdhD; glycine cleavage system T protein (aminomethyltransferase): gcvT; glycine cleavage system H protein: gcvH (SJA_C1-27810).

[Further reactions]
- Links Enzyme N6-(dihydrolipoyl)lysine + 2-Methylpropanoyl-CoA and [Dihydrolipoyllysine-residue (2-methylpropanoyl)transferase] S-(2-methylpropanoyl)dihydrolipoyllysine. 2-Methylpropanoyl-CoA + Enzyme N6-(dihydrolipoyl)lysine <=> CoA + [Dihydrolipoyllysine-residue (2-methylpropanoyl)transferase] S-(2-methylpropanoyl)dihydrolipoyllysine (R02662, EC 2.3.1.168). Catalysed by 2-oxoisovalerate dehydrogenase E2 component (dihydrolipoyl transacylase): pdhC (SJA_C1-13010).
- Links Enzyme N6-(dihydrolipoyl)lysine + (S)-2-Methylbutanoyl-CoA and [Dihydrolipoyllysine-residue (2-methylpropanoyl)transferase] S-(2-methylbutanoyl)dihydrolipoyllysine. (S)-2-Methylbutanoyl-CoA + Enzyme N6-(dihydrolipoyl)lysine <=> CoA + [Dihydrolipoyllysine-residue (2-methylpropanoyl)transferase] S-(2-methylbutanoyl)dihydrolipoyllysine (R03174, EC 2.3.1.168). Catalysed by 2-oxoisovalerate dehydrogenase E2 component (dihydrolipoyl transacylase): pdhC.
- Links Enzyme N6-(dihydrolipoyl)lysine + 3-Methylbutanoyl-CoA and [Dihydrolipoyllysine-residue (2-methylpropanoyl)transferase] S-(3-methylbutanoyl)dihydrolipoyllysine. 3-Methylbutanoyl-CoA + Enzyme N6-(dihydrolipoyl)lysine <=> CoA + [Dihydrolipoyllysine-residue (2-methylpropanoyl)transferase] S-(3-methylbutanoyl)dihydrolipoyllysine (R04097, EC 2.3.1.168). Catalysed by 2-oxoisovalerate dehydrogenase E2 component (dihydrolipoyl transacylase): pdhC.
- 2-Oxoglutarate + Thiamin diphosphate => 3-Carboxy-1-hydroxypropyl-ThPP. 2-Oxoglutarate + Thiamin diphosphate <=> 3-Carboxy-1-hydroxypropyl-ThPP + CO2 (R00621, EC 1.2.4.2). Catalysed by 2-oxoglutarate dehydrogenase E1 component: sucA (SJA_C1-24320).
- 3-Carboxy-1-hydroxypropyl-ThPP + Enzyme N6-(lipoyl)lysine <=> [Dihydrolipoyllysine-residue succinyltransferase] S-succinyldihydrolipoyllysine + Thiamin diphosphate (R03316, EC 1.2.4.2). Catalysed by 2-oxoglutarate dehydrogenase E1 component: sucA.
- Links Thiamin diphosphate + 3-Methyl-2-oxobutanoic acid and 2-Methyl-1-hydroxypropyl-ThPP. 3-Methyl-2-oxobutanoic acid + Thiamin diphosphate <=> 2-Methyl-1-hydroxypropyl-ThPP + CO2 (R07599, EC 1.2.4.4). Catalysed by 2-oxoisovalerate dehydrogenase E1 component subunit alpha: bkdA1 (SJA_C1-12990); 2-oxoisovalerate dehydrogenase E1 component subunit beta: bkdA2 (SJA_C1-13000).
- Links 2-Methyl-1-hydroxypropyl-ThPP + Enzyme N6-(lipoyl)lysine and Thiamin diphosphate + [Dihydrolipoyllysine-residue (2-methylpropanoyl)transferase] S-(2-methylpropanoyl)dihydrolipoyllysine. 2-Methyl-1-hydroxypropyl-ThPP + Enzyme N6-(lipoyl)lysine <=> [Dihydrolipoyllysine-residue (2-methylpropanoyl)transferase] S-(2-methylpropanoyl)dihydrolipoyllysine + Thiamin diphosphate (R07600, EC 1.2.4.4). Catalysed by 2-oxoisovalerate dehydrogenase E1 component subunit alpha: bkdA1; 2-oxoisovalerate dehydrogenase E1 component subunit beta: bkdA2.
- Links Thiamin diphosphate + 4-Methyl-2-oxopentanoate and 3-Methyl-1-hydroxybutyl-ThPP. 4-Methyl-2-oxopentanoate + Thiamin diphosphate <=> 3-Methyl-1-hydroxybutyl-ThPP + CO2 (R07601, EC 1.2.4.4). Catalysed by 2-oxoisovalerate dehydrogenase E1 component subunit alpha: bkdA1; 2-oxoisovalerate dehydrogenase E1 component subunit beta: bkdA2.
- Links 3-Methyl-1-hydroxybutyl-ThPP + Enzyme N6-(lipoyl)lysine and Thiamin diphosphate + [Dihydrolipoyllysine-residue (2-methylpropanoyl)transferase] S-(3-methylbutanoyl)dihydrolipoyllysine. 3-Methyl-1-hydroxybutyl-ThPP + Enzyme N6-(lipoyl)lysine <=> [Dihydrolipoyllysine-residue (2-methylpropanoyl)transferase] S-(3-methylbutanoyl)dihydrolipoyllysine + Thiamin diphosphate (R07602, EC 1.2.4.4). Catalysed by 2-oxoisovalerate dehydrogenase E1 component subunit alpha: bkdA1; 2-oxoisovalerate dehydrogenase E1 component subunit beta: bkdA2.
- Links Thiamin diphosphate + (S)-3-Methyl-2-oxopentanoic acid and 2-Methyl-1-hydroxybutyl-ThPP. (S)-3-Methyl-2-oxopentanoic acid + Thiamin diphosphate <=> 2-Methyl-1-hydroxybutyl-ThPP + CO2 (R07603, EC 1.2.4.4). Catalysed by 2-oxoisovalerate dehydrogenase E1 component subunit alpha: bkdA1; 2-oxoisovalerate dehydrogenase E1 component subunit beta: bkdA2.
- Links 2-Methyl-1-hydroxybutyl-ThPP + Enzyme N6-(lipoyl)lysine and Thiamin diphosphate + [Dihydrolipoyllysine-residue (2-methylpropanoyl)transferase] S-(2-methylbutanoyl)dihydrolipoyllysine. 2-Methyl-1-hydroxybutyl-ThPP + Enzyme N6-(lipoyl)lysine <=> [Dihydrolipoyllysine-residue (2-methylpropanoyl)transferase] S-(2-methylbutanoyl)dihydrolipoyllysine + Thiamin diphosphate (R07604, EC 1.2.4.4). Catalysed by 2-oxoisovalerate dehydrogenase E1 component subunit alpha: bkdA1; 2-oxoisovalerate dehydrogenase E1 component subunit beta: bkdA2.
- [Dihydrolipoyllysine-residue succinyltransferase] S-glutaryldihydrolipoyllysine => Enzyme N6-(dihydrolipoyl)lysine + Glutaryl-CoA. Glutaryl-CoA + Enzyme N6-(dihydrolipoyl)lysine <=> CoA + [Dihydrolipoyllysine-residue succinyltransferase] S-glutaryldihydrolipoyllysine (R02571, EC 2.3.1.61). Catalysed by 2-oxoglutarate dehydrogenase E2 component (dihydrolipoamide succinyltransferase): sucB (SJA_C1-24310).
- [Dihydrolipoyllysine-residue succinyltransferase] S-succinyldihydrolipoyllysine => Succinyl-CoA + Enzyme N6-(dihydrolipoyl)lysine. Succinyl-CoA + Enzyme N6-(dihydrolipoyl)lysine <=> CoA + [Dihydrolipoyllysine-residue succinyltransferase] S-succinyldihydrolipoyllysine (R02570, EC 2.3.1.61). Catalysed by 2-oxoglutarate dehydrogenase E2 component (dihydrolipoamide succinyltransferase): sucB.

[Modules complete in this genome]
- Glycine cleavage system (M00621)
- Pyruvate oxidation, pyruvate => acetyl-CoA (M00307)
- Lipoic acid biosynthesis, plants and bacteria, octanoyl-ACP => dihydrolipoyl-E2/H (M00881)
